Os03g0793800
Organism: Oryza sativa Japonica Group

Ligands in cell-cell communication lists:
LAC3 (Laccase-3): listed by PlantPhoneDB; from orthologs
Os06g0274800: listed by PlantPhoneDB; from orthologs
Os07g0599500: listed by PlantPhoneDB; from orthologs
Os07g0599600: listed by PlantPhoneDB; from orthologs
Os07g0599700: listed by PlantPhoneDB; from orthologs
Os07g0599900: listed by PlantPhoneDB; from orthologs